Pathway: ABC transporters - Nitrosopumilus adriaticus
KEGG pathway nin02010
Organism: Nitrosopumilus adriaticus (Prokaryotes > Archaea > Nitrososphaerota > Nitrosopumilus)
Genes are placed on KEGG's reference pathway by orthology. The organism may not use every step.
Class: Environmental Information Processing > Membrane transport

[Interactions and regulation (reference wiring, genes placed by orthology)]
  Key: -> activation, -| inhibition, => induced expression, =| repressed expression, --- binding, -+- dissociation, ..> indirect effect, -/- lost interaction, ... state change.
  Orthophosphate is linked to the complex of pstB + pstA + pstC + pstS (relation type not given)
  Orthophosphoric monoester is linked to the complex of NADRNF5_1177 [phnC] + NADRNF5_1178 [phnE] + NADRNF5_1176 [phnD] (relation type not given)
  Alkanesulfonate is linked to the complex of NADRNF5_0672 [ssuB] + NADRNF5_0673 [ssuC] + NADRNF5_0671 [ssuA] (relation type not given)
  Lipoprotein is linked to the complex of NADRNF5_0159 [lolD] + NADRNF5_0158 [lolC_E_F] (relation type not given)
  Zinc cation is linked to the complex of zurA + NADRNF5_0233 [znuB] + NADRNF5_0231 [znuA] (relation type not given)

[Genes]
  NADRNF5_0671: Aliphatic sulfonate ABC transporter substrate-binding protein [K15553]
  NADRNF5_0673: Binding-protein-dependent transporter inner membrane component [K15554]
  NADRNF5_0672: hypothetical protein [K15555; EC 7.6.2.14]
  pstS (NADRNF5_1833): ABC phosphate uptake transporter, substrate-binding protein [K02040]
  pstC (NADRNF5_1835): phosphate transport system permease protein PstC [K02037]
  pstA (NADRNF5_1836): Phosphate transport system permease protein PstA [K02038]
  pstB (NADRNF5_1837): ABC phosphate uptake transporter, ATP-binding protein [K02036; EC 7.3.2.1]
  NADRNF5_1176: Phosphonate ABC transporter periplasmic phosphonate-binding protein [K02044]
  NADRNF5_1178: Phosphonate ABC transporter, inner membrane subunit [K02042]
  NADRNF5_1177: ABC transporter [K02041; EC 7.3.2.2]
  NADRNF5_0231: Periplasmic solute binding protein [K09815]
  NADRNF5_0233: ATP-binding domain-containing protein [K09816]
  zurA (NADRNF5_0232): Zinc uptake system ATP-binding protein ZurA [K09817; EC 7.2.2.20]
  NADRNF5_0158: conserved membrane protein of unknown function [K09808]
  NADRNF5_0159: ABC transporter related [K09810; EC 7.6.2.-]
